A KEGG organism pathway
Organism: Clostridium butyricum (Prokaryotes > Bacteria > Clostridia > Clostridium)
The steps and any description are KEGG's general ones. This genome's genes are matched to them by orthology.

Genes
* ATN24_12925: preprotein translocase subunit SecD [K03072]
* ATN24_12920: preprotein translocase subunit SecF [K03074]
* ATN24_02355: preprotein translocase subunit SecE [K03073]
* ATN24_04490: preprotein translocase subunit SecG [K03075]
* ATN24_02520: preprotein translocase subunit SecY [K03076]
* ATN24_00875: preprotein translocase subunit YajC [K03210]
* ATN24_12935: preprotein translocase subunit YajC [K03210]
* ATN24_01415: preprotein translocase YidC [K03217]
* secA (ATN24_03930): preprotein translocase subunit SecA [K03070; EC 7.4.2.8]
* ATN24_07500: signal recognition particle-docking protein FtsY [K03110]
* ATN24_07510: signal recognition particle [K03106; EC 3.6.5.4]

This pathway is Bacterial secretion system - Clostridium butyricum.
KEGG pathway cbut03070
Class: Environmental Information Processing > Membrane transport
